MapMan bin: RNA processing > organelle machinery > post-transcriptional gene expression regulation
Species: Setaria italica
Database: MapMan bin assignment (PLAZA 5.0)
Identifier: 16.11.5
Parent bin: RNA processing > organelle machinery
Child terms with annotated genes: RNA processing > organelle machinery > post-transcriptional gene expression regulation > plastidial mRNA chaperone (RLSB/BSF) (2); RNA processing > organelle machinery > post-transcriptional gene expression regulation > plastidial mRNA processing factor (SOT5) (1); RNA processing > organelle machinery > post-transcriptional gene expression regulation > plastidial mRNA processing factor (DG1) (1); RNA processing > organelle machinery > post-transcriptional gene expression regulation > plastidial mRNA processing factor (CRP1) (1); RNA processing > organelle machinery > post-transcriptional gene expression regulation > plastidial mRNA processing factor (PPR10) (2); RNA processing > organelle machinery > post-transcriptional gene expression regulation > plastidial transcript stability factor (HCF152) (1); RNA processing > organelle machinery > post-transcriptional gene expression regulation > plastidial transcript stability factor (HCF107) (1); RNA processing > organelle machinery > post-transcriptional gene expression regulation > plastidial RNA processing factor (PPR287) (1); RNA processing > organelle machinery > post-transcriptional gene expression regulation > mitochondrial transcript stability factor (MTSF1) (1); RNA processing > organelle machinery > post-transcriptional gene expression regulation > plastidial rRNA processing factor (SOT1) (1); RNA processing > organelle machinery > post-transcriptional gene expression regulation > plastidial RNA processing factor (SVR7) (1)

RNA processing > organelle machinery > post-transcriptional gene expression regulation > plastidial mRNA chaperone (RLSB/BSF) (2):
- Seita.3G165500
- Seita.5G209000

RNA processing > organelle machinery > post-transcriptional gene expression regulation > plastidial mRNA processing factor (SOT5) (1):
Seita.5G267700

RNA processing > organelle machinery > post-transcriptional gene expression regulation > plastidial mRNA processing factor (DG1) (1):
- Seita.9G353900

RNA processing > organelle machinery > post-transcriptional gene expression regulation > plastidial mRNA processing factor (CRP1) (1):
- Seita.2G345300

RNA processing > organelle machinery > post-transcriptional gene expression regulation > plastidial mRNA processing factor (PPR10) (2):
Seita.2G374500, Seita.4G191000

RNA processing > organelle machinery > post-transcriptional gene expression regulation > plastidial transcript stability factor (HCF152) (1):
- Seita.5G281100

RNA processing > organelle machinery > post-transcriptional gene expression regulation > plastidial transcript stability factor (HCF107) (1):
- Seita.9G428300

RNA processing > organelle machinery > post-transcriptional gene expression regulation > plastidial RNA processing factor (PPR287) (1):
Seita.6G035900

RNA processing > organelle machinery > post-transcriptional gene expression regulation > mitochondrial transcript stability factor (MTSF1) (1):
- Seita.7G146100

RNA processing > organelle machinery > post-transcriptional gene expression regulation > plastidial rRNA processing factor (SOT1) (1):
- Seita.9G005100

RNA processing > organelle machinery > post-transcriptional gene expression regulation > plastidial RNA processing factor (SVR7) (1):
- Seita.9G489900
